Organism: Oryza meridionalis
Source: PlantRegMap
Method: promoter scan with the factor's binding motif, no further support

Genes with the motif in their promoter (259):
OMERI02G30400, OMERI03G36650, OMERI03G08580, OMERI11G17600, OMERI04G17190, OMERI01G14830, OMERI12G02930, OMERI01G03620, OMERI08G02280, OMERI02G02620, OMERI01G18280, TRNA_95, OMERI06G08130, OMERI02G11150, OMERI11G13170, OMERI10G01360, NCRNA_6994, OMERI01G25760, OMERI08G17690, OMERI03G11790, OMERI02G14890, OMERI02G26000, OMERI06G09550, OMERI07G14710, OMERI10G08080,
OMERI05G14890, OMERI01G15240, OMERI11G03370, OMERI01G14790, OMERI01G18810, OMERI12G06170, OMERI01G12410, OMERI03G03950, OMERI07G15250, OMERI05G06600, OMERI09G07070, OMERI02G04650, OMERI05G08570, OMERI02G30550, LSM1, OMERI06G20790, NCRNA_1285, OMERI08G07840, OMERI12G07220, OMERI02G23120, OMERI02G08260, OMERI05G10710, OMERI02G02210, OMERI04G03670, OMERI06G25350,
OMERI06G21760, TRNA_360, OMERI03G29820, OMERI07G07390, OMERI08G00980, OMERI01G27390, OMERI07G13270, OMERI11G07520, OMERI03G25810, OMERI01G15850, OMERI02G31920, OMERI02G16590, OMERI05G04870, OMERI10G02370, OMERI08G13070, OMERI11G19050, OMERI04G18360, OMERI08G18440, OMERI09G06940, OMERI02G12340, NCRNA_633, OMERI05G03200, OMERI07G09020, TRNA_549, OMERI01G33370,
NCRNA_912, OMERI03G17740, OMERI05G17930, OMERI01G00850, OMERI01G00660, OMERI08G00730, OMERI06G11820, TRNA_473, OMERI02G26330, OMERI09G05940, OMERI04G05720, NCRNA_6853, OMERI02G04440, OMERI02G05760, OMERI03G38180, OMERI09G06490, OMERI12G03900, NCRNA_7118, OMERI05G03630, OMERI03G25240, OMERI10G07200, OMERI02G33800, OMERI10G04410, OMERI02G23530, OMERI03G17140,
OMERI10G01210, OMERI01G29860, OMERI03G11190, OMERI12G05350, OMERI06G11000, OMERI05G06460, OMERI01G09730, NCRNA_996, OMERI10G12270, OMERI01G03630, OMERI05G01760, OMERI05G14790, OMERI05G15320, OMERI05G16230, OMERI05G09470, OMERI03G17920, OMERI02G08060, OMERI01G40580, OMERI01G20150, OMERI10G12130, OMERI02G24500, OMERI12G12730, OMERI11G05480, NCRNA_2018, OMERI01G06250,
NCRNA_195, OMERI02G23100, OMERI01G09520, OMERI03G09840, OMERI04G07960, NCRNA_6857, OMERI03G38300, NCRNA_7045, OMERI01G00650, OMERI10G08440, OMERI02G09030, OMERI03G37080, OMERI08G02960, OMERI02G36350, OMERI11G07220, OMERI09G08840, OMERI06G23030, OMERI02G18140, OMERI01G39230, OMERI12G00050, OMERI05G00070, OMERI11G07470, OMERI02G32320, OMERI11G17060, OMERI08G02270,
NCRNA_6729, OMERI09G06540, NCRNA_1366, OMERI06G24930, OMERI01G10980, OMERI08G04910, OMERI01G09660, OMERI08G18580, OMERI04G05610, OMERI02G00700, OMERI04G20380, OMERI10G04050, OMERI10G06690, OMERI03G34760, OMERI01G12000, OMERI02G17180, OMERI06G19680, OMERI05G17670, OMERI12G07290, OMERI12G09410, OMERI03G26670, OMERI02G07100, OMERI06G03480, OMERI09G15060, OMERI11G18240,
OMERI03G01750, OMERI08G08870, OMERI06G04800, OMERI08G11970, OMERI04G23150, OMERI08G01520, OMERI02G35530, NCRNA_997, NCRNA_7028, OMERI04G04240, OMERI05G23370, OMERI01G16770, OMERI01G08700, NCRNA_701, OMERI11G04540, OMERI03G03420, OMERI02G03020, OMERI10G12660, OMERI07G17430, OMERI11G08990, OMERI02G32730, NCRNA_6991, OMERI07G09040, OMERI02G33810, OMERI10G07430,
OMERI03G23780, OMERI04G23860, OMERI06G23170, TRNA_186, OMERI02G18430, OMERI12G06870, OMERI01G11940, OMERI04G07620, OMERI06G18290, OMERI06G01330, OMERI11G17940, OMERI05G15940, OMERI02G33310, OMERI02G11550, OMERI03G23650, OMERI05G03800, OMERI02G21390, OMERI01G40910, OMERI08G05990, OMERI08G07640, OMERI07G07080, OMERI11G11560, OMERI06G25360, OMERI05G12230, OMERI01G17650,
OMERI03G23730, OMERI01G26500, OMERI11G09860, OMERI03G07930, OMERI08G08020, OMERI03G23640, OMERI07G00820, OMERI05G04900, OMERI01G30930, OMERI07G03760, TRNA_487, OMERI08G14930, OMERI04G14780, OMERI04G04000, OMERI01G00040, OMERI01G24320, OMERI01G01070, OMERI02G25780, OMERI07G04640, OMERI03G34920, OMERI04G02440, OMERI03G18360, OMERI01G33250, TRNA_90, OMERI07G20740,
OMERI08G05090, OMERI08G01750, OMERI02G36200, OMERI04G02430, OMERI03G32790, NCRNA_79, OMERI03G16900, NCRNA_1081, OMERI08G12160

Regulon: OMERI06G17980 targets
